Organism: Blastochloris tepida. Proteins placed by automatic annotation (unreviewed entries).

Sub-pathway: protein N(6)-(lipoyl)lysine from octanoyl-[acyl-carrier-protein]
Step 1 of 2: lipoyl(octanoyl) transferase (EC 2.3.1.181). Genes: lipB (BLTE_17110, A0A348G0E3)
  octanoyl-[ACP] + L-lysyl-[protein] = N(6)-octanoyl-L-lysyl-[protein] + holo-[ACP] + H(+) [RHEA:17665]
Step 2 of 2: lipoyl synthase (EC 2.8.1.8). Genes: lipA1 (BLTE_18660, A0A348G0U8)
  [[Fe-S] cluster scaffold protein carrying a second [4Fe-4S](2+) cluster] + N(6)-octanoyl-L-lysyl-[protein] + 2 oxidized [2Fe-2S]-[ferredoxin] + 2 S-adenosyl-L-methionine + 4 H(+) = [[Fe-S] cluster scaffold protein] + N(6)-[(R)-dihydrolipoyl]-L-lysyl-[protein] + 4 Fe(3+) + 2 hydrogen sulfide + 2 5'-deoxyadenosine + 2 L-methionine + 2 reduced [2Fe-2S]-[ferredoxin] [RHEA:16585]

Pathway: protein lipoylation via endogenous pathway (protein modification) in Blastochloris tepida.
